Organism: Stenotrophobium rhamnosiphilum. Proteins placed by automatic annotation (unreviewed entries).

Sub-pathway: L-tryptophan from chorismate
Step 1 of 5: anthranilate synthase (EC 4.1.3.27). Genes: trpE (CJD38_00350, A0A2T5MJ63)
  chorismate + L-glutamine = anthranilate + pyruvate + L-glutamate + H(+) [RHEA:21732]
Step 2 of 5: anthranilate phosphoribosyltransferase (EC 2.4.2.18). Genes: trpD (CJD38_00365, A0A2T5MJ69)
  N-(5-phospho-beta-D-ribosyl)anthranilate + diphosphate = 5-phospho-alpha-D-ribose 1-diphosphate + anthranilate [RHEA:11768]
Step 3 of 5: phosphoribosylanthranilate isomerase (EC 5.3.1.24). Genes: trpF (CJD38_12565, A0A2T5MEV7)
  N-(5-phospho-beta-D-ribosyl)anthranilate = 1-(2-carboxyphenylamino)-1-deoxy-D-ribulose 5-phosphate [RHEA:21540]
Step 4 of 5: indole-3-glycerol-phosphate synthase (EC 4.1.1.48). Genes: trpC (CJD38_00370, A0A2T5MJ56)
  1-(2-carboxyphenylamino)-1-deoxy-D-ribulose 5-phosphate + H(+) = (1S,2R)-1-C-(indol-3-yl)glycerol 3-phosphate + CO2 + H2O [RHEA:23476]
Step 5 of 5: tryptophan synthase (EC 4.2.1.20). Genes: trpA (CJD38_12575, A0A2T5MEZ9), trpB (CJD38_12570, A0A2T5MF34)
  (1S,2R)-1-C-(indol-3-yl)glycerol 3-phosphate + L-serine = D-glyceraldehyde 3-phosphate + L-tryptophan + H2O [RHEA:10532]

Pathway: L-tryptophan biosynthesis (amino-acid biosynthesis) in Stenotrophobium rhamnosiphilum.
